Organism: Empedobacter tilapiae. Proteins placed by automatic annotation (unreviewed entries).

Sub-pathway: malonyl-CoA from acetyl-CoA
Step 1 of 1: biotin carboxylase (EC 6.3.4.14). Genes: accC (E4J94_02055, A0A4Z1C355)
  N(6)-biotinyl-L-lysyl-[protein] + hydrogencarbonate + ATP = N(6)-carboxybiotinyl-L-lysyl-[protein] + ADP + phosphate + H(+) [RHEA:13501]
Step 1 of 1: acetyl-CoA carboxytransferase (EC 2.1.3.15). Genes: accA (E4J94_15380, A0A4Z1AZ22), accD (E4J94_00740, A0A4Z1CCE3)
  N(6)-carboxybiotinyl-L-lysyl-[protein] + acetyl-CoA = N(6)-biotinyl-L-lysyl-[protein] + malonyl-CoA [RHEA:54728]

Not placed at a step:
Other members. Genes: accC (E4J94_06050, A0A4Z1BW69)

Pathway: malonyl-CoA biosynthesis (lipid metabolism) in Empedobacter tilapiae.
